Organism: Cerasibacillus terrae. Proteins placed by automatic annotation (unreviewed entries).

Sub-pathway: (S)-tetrahydrodipicolinate from L-aspartate
Step 1 of 4: aspartate kinase (EC 2.7.2.4). Genes: dapG (FHP05_01575, A0A5C8P375), FHP05_02590 (A0A5C8P380)
  L-aspartate + ATP = 4-phospho-L-aspartate + ADP [RHEA:23776]
Step 2 of 4: aspartate-semialdehyde dehydrogenase (EC 1.2.1.11). Genes: asd (FHP05_01570, A0A5C8P3L7)
  L-aspartate 4-semialdehyde + phosphate + NADP(+) = 4-phospho-L-aspartate + NADPH + H(+) [RHEA:24284]
Step 3 of 4: 4-hydroxy-tetrahydrodipicolinate synthase (EC 4.3.3.7). Genes: dapA (FHP05_01580, A0A5C8P2B1)
  L-aspartate 4-semialdehyde + pyruvate = (2S,4S)-4-hydroxy-2,3,4,5-tetrahydrodipicolinate + H2O + H(+) [RHEA:34171]
Step 4 of 4: 4-hydroxy-tetrahydrodipicolinate reductase (EC 1.17.1.8). Genes: dapB (FHP05_02145, A0A5C8P3F9)
  (S)-2,3,4,5-tetrahydrodipicolinate + NAD(+) + H2O = (2S,4S)-4-hydroxy-2,3,4,5-tetrahydrodipicolinate + NADH + H(+) [RHEA:35323]
  (S)-2,3,4,5-tetrahydrodipicolinate + NADP(+) + H2O = (2S,4S)-4-hydroxy-2,3,4,5-tetrahydrodipicolinate + NADPH + H(+) [RHEA:35331]

Sub-pathway: DL-2,6-diaminopimelate from (S)-tetrahydrodipicolinate
Step 1 of 1: diaminopimelate dehydrogenase (EC 1.4.1.16). Genes: FHP05_07445 (A0A5C8NUW2)
  meso-2,6-diaminopimelate + NADP(+) + H2O = (S)-2-amino-6-oxoheptanedioate + NH4(+) + NADPH + H(+) [RHEA:13561]

Sub-pathway: L-lysine from DL-2,6-diaminopimelate
Step 1 of 1: diaminopimelate decarboxylase (EC 4.1.1.20). Genes: lysA (FHP05_02420, A0A5C8P3N5)
  meso-2,6-diaminopimelate + H(+) = L-lysine + CO2 [RHEA:15101]

Pathway: L-lysine biosynthesis via DAP pathway (amino-acid biosynthesis) in Cerasibacillus terrae.
